Virion - Lassa virus and SFTS virus - Takifugu rubripes (torafugu)
KEGG pathway tru03273
Organism: Takifugu rubripes (torafugu) (Eukaryotes > Animals > Fishes > other Teleostei)
Genes are placed on KEGG's reference pathway by orthology. The organism may not use every step.
Class: Genetic Information Processing > Information processing in viruses

Genes:
  101073584: dystroglycan 1 [K06265]
  dag1 (101078584): dystroglycan 1 [K06265]
  tfr1a (101065250): transferrin receptor protein 1 isoform X2 [K06503]
  tfr1b (101076812): transferrin receptor protein 1-like [K06503]
  lamp2 (101070828): lysosome-associated membrane glycoprotein 2 isoform X1 [K06528]
  lamp1b (101073797): lysosome-associated membrane glycoprotein 1-like [K06528]
  lamp1a (101075829): lysosome-associated membrane glycoprotein 1 [K06528]
  105419697: CD209 antigen-like protein C [K06563]
  nrp2a (101065657): neuropilin-2a isoform X1 [K06819]
  101069872: neuropilin-2-like isoform X1 [K06819]
  101062147: myosin-10-like isoform X1 [K10352]
  101065564: myosin-10-like isoform X1 [K10352]
  myh9 (101069272): myosin-9 [K10352]
  myh11a (777989): myosin-11 isoform X1 [K10352]
  777990: myosin-11 [K10352]
  777991: myosin-9 isoform X1 [K10352]
  myh11b (778025): myosin-10 [K10352]
  pcdh7b (101061721): protocadherin-7b isoform X1 [K16498]
  pcdh7a (101064284): protocadherin 7a [K16498]
  pcdh11 (101066135): protocadherin-11 X-linked isoform X1 [K16498]
  pcdh9 (101074503): protocadherin-9 isoform X1 [K16498]
  pcdh20 (101074722): protocadherin-20 [K16498]
  pcdh1a (101079840): protocadherin-1 [K16498]
  pcdh20l (115252428): protocadherin-20 [K16498]
  115252440: protocadherin-1-like isoform X1 [K16498]
